Pathway: Arginine and proline metabolism - Aeromicrobium erythreum
KEGG pathway aer00330
Organism: Aeromicrobium erythreum (Prokaryotes > Bacteria > Actinomycetota > Aeromicrobium)
Genes are placed on KEGG's reference pathway by orthology. The organism may not use every step.
Class: Metabolism > Amino acid metabolism

[Proline biosynthesis, glutamate => proline (module M00015, complete in this genome)]
Step 1: L-Glutamate => L-Glutamyl 5-phosphate. ATP + L-Glutamate <=> ADP + L-Glutamyl 5-phosphate (R00239, EC 2.7.2.11). Catalysed by glutamate 5-kinase: AERYTH_11975.
Step 2: L-Glutamyl 5-phosphate => L-Glutamate 5-semialdehyde. L-Glutamate 5-semialdehyde + Orthophosphate + NADP+ <=> L-Glutamyl 5-phosphate + NADPH + H+ (R03313, EC 1.2.1.41). Catalysed by glutamate-5-semialdehyde dehydrogenase: AERYTH_11965.
Step 3: L-Glutamate 5-semialdehyde <=> (S)-1-Pyrroline-5-carboxylate. L-Glutamate 5-semialdehyde <=> (S)-1-Pyrroline-5-carboxylate + H2O (R03314). Non-enzymatic.
Step 4: (S)-1-Pyrroline-5-carboxylate <=> L-Proline. L-Proline + NADP+ <=> (S)-1-Pyrroline-5-carboxylate + NADPH + H+ (R01251, EC 1.5.1.2). Catalysed by pyrroline-5-carboxylate reductase: AERYTH_03065.

[Proline degradation, proline => glutamate (module M00970, complete in this genome)]
Step 1: L-Proline => (S)-1-Pyrroline-5-carboxylate. L-Proline + Quinone <=> (S)-1-Pyrroline-5-carboxylate + Hydroquinone (R01253, EC 1.5.5.2). Catalysed by RHH-type transcriptional regulator, proline utilization regulon repressor / proline dehydrogenase / delta 1-pyrroline-5-carboxylate dehydrogenase: AERYTH_08260.
Step 2: (S)-1-Pyrroline-5-carboxylate <=> L-Glutamate 5-semialdehyde. L-Glutamate 5-semialdehyde <=> (S)-1-Pyrroline-5-carboxylate + H2O (R03314). Non-enzymatic.
Step 3: L-Glutamate 5-semialdehyde => L-Glutamate. L-Glutamate 5-semialdehyde + NADP+ + H2O <=> L-Glutamate + NADPH + H+ (R13148, EC 1.2.1.88). Catalysed by RHH-type transcriptional regulator, proline utilization regulon repressor / proline dehydrogenase / delta 1-pyrroline-5-carboxylate dehydrogenase: AERYTH_08260.

[Proline metabolism (module M00972, partly present)]
Step 1: L-Ornithine <=> L-Glutamate 5-semialdehyde. L-Ornithine + 2-Oxoglutarate <=> L-Glutamate 5-semialdehyde + L-Glutamate (R00667, EC 2.6.1.13). Catalysed by ornithine--oxo-acid transaminase: rocD (AERYTH_08565).
Step 2: L-Glutamate 5-semialdehyde <=> (S)-1-Pyrroline-5-carboxylate. L-Glutamate 5-semialdehyde <=> (S)-1-Pyrroline-5-carboxylate + H2O (R03314). Non-enzymatic.
Step 3: (S)-1-Pyrroline-5-carboxylate <=> L-Proline. L-Proline + NAD+ <=> (S)-1-Pyrroline-5-carboxylate + NADH + H+ (R01248, EC 1.5.1.2). Catalysed by pyrroline-5-carboxylate reductase: AERYTH_03065. Alternatively: Reaction R01251 (AERYTH_03065), as in step 4 of module M00015.
Step 4: L-Proline => (S)-1-Pyrroline-5-carboxylate. Reaction R01253 (AERYTH_08260), as in step 1 of module M00970.

[GABA biosynthesis, eukaryotes, putrescine => GABA (module M00135, partly present)]
Step 1: Putrescine => N-Acetylputrescine. Reaction R01156. No gene is listed for this step.
Step 2: N-Acetylputrescine => N4-Acetylaminobutanal. N-Acetylputrescine + H2O + Oxygen <=> N4-Acetylaminobutanal + Ammonia + Hydrogen peroxide (R04025, EC 1.4.3.4). Catalysed by monoamine oxidase: AERYTH_15960.
Step 3: N4-Acetylaminobutanal => 4-Acetamidobutanoate. N4-Acetylaminobutanal + NAD+ + H2O <=> 4-Acetamidobutanoate + NADH + H+ (R05050, EC 1.2.1.3). Catalysed by aldehyde dehydrogenase (NAD+): AERYTH_04115.
Step 4: 4-Acetamidobutanoate => 4-Aminobutanoate. Reaction R01987. No gene is listed for this step.

[Further reactions]
* L-Arginine => L-Ornithine. L-Arginine + 2 H2O <=> L-Ornithine + CO2 + 2 Ammonia (R13308, EC 3.5.3.27). Catalysed by arginine dihydrolase: AERYTH_13535.
* 4-Guanidinobutanamide => 4-Guanidinobutanoate. 4-Guanidinobutanamide + H2O <=> 4-Guanidinobutanoate + Ammonia (R03180, EC 3.5.1.4). Catalysed by amidase: AERYTH_11315, AERYTH_04760, AERYTH_00925, AERYTH_00555.
* N-Carbamoylputrescine => Putrescine. N-Carbamoylputrescine + H2O <=> Putrescine + CO2 + Ammonia (R01152, EC 3.5.1.53). Catalysed by N-carbamoylputrescine amidase: AERYTH_14470.
* 4-Aminobutyraldehyde => 4-Aminobutanoate. 4-Aminobutyraldehyde + NADP+ + H2O <=> 4-Aminobutanoate + NADPH + H+ (R01986, EC 1.2.1.3). Catalysed by aldehyde dehydrogenase (NAD+): AERYTH_04115.
* 4-Aminobutyraldehyde => 4-Aminobutanoate. 4-Aminobutyraldehyde + NAD+ + H2O <=> 4-Aminobutanoate + NADH + H+ (R02549, EC 1.2.1.3). Catalysed by aldehyde dehydrogenase (NAD+): AERYTH_04115.
* L-Glutamate 5-semialdehyde => L-Glutamate. L-Glutamate 5-semialdehyde + NAD+ + H2O <=> L-Glutamate + NADH + H+ (R00245, EC 1.2.1.88). Catalysed by RHH-type transcriptional regulator, proline utilization regulon repressor / proline dehydrogenase / delta 1-pyrroline-5-carboxylate dehydrogenase: AERYTH_08260.
* (S)-1-Pyrroline-5-carboxylate => L-Glutamate. (S)-1-Pyrroline-5-carboxylate + NAD+ + 2 H2O <=> L-Glutamate + NADH + H+ (R00707, EC 1.2.1.88). Catalysed by RHH-type transcriptional regulator, proline utilization regulon repressor / proline dehydrogenase / delta 1-pyrroline-5-carboxylate dehydrogenase: AERYTH_08260.
* L-1-Pyrroline-3-hydroxy-5-carboxylate => Hydroxyproline. Hydroxyproline + NAD+ <=> L-1-Pyrroline-3-hydroxy-5-carboxylate + NADH + H+ (R03291, EC 1.5.1.2). Catalysed by pyrroline-5-carboxylate reductase: AERYTH_03065.
* L-1-Pyrroline-3-hydroxy-5-carboxylate => Hydroxyproline. Hydroxyproline + NADP+ <=> L-1-Pyrroline-3-hydroxy-5-carboxylate + NADPH + H+ (R03293, EC 1.5.1.2). Catalysed by pyrroline-5-carboxylate reductase: AERYTH_03065.
* L-4-Hydroxyglutamate semialdehyde => L-erythro-4-Hydroxyglutamate. L-erythro-4-Hydroxyglutamate + NADH + H+ <=> L-4-Hydroxyglutamate semialdehyde + NAD+ + H2O (R05051, EC 1.2.1.88). Catalysed by RHH-type transcriptional regulator, proline utilization regulon repressor / proline dehydrogenase / delta 1-pyrroline-5-carboxylate dehydrogenase: AERYTH_08260.
* L-1-Pyrroline-3-hydroxy-5-carboxylate => L-erythro-4-Hydroxyglutamate. L-1-Pyrroline-3-hydroxy-5-carboxylate + NAD+ + 2 H2O <=> L-erythro-4-Hydroxyglutamate + NADH + H+ (R04444, EC 1.2.1.88). Catalysed by RHH-type transcriptional regulator, proline utilization regulon repressor / proline dehydrogenase / delta 1-pyrroline-5-carboxylate dehydrogenase: AERYTH_08260.
* L-1-Pyrroline-3-hydroxy-5-carboxylate => L-erythro-4-Hydroxyglutamate. L-1-Pyrroline-3-hydroxy-5-carboxylate + NADP+ + 2 H2O <=> L-erythro-4-Hydroxyglutamate + NADPH + H+ (R04445, EC 1.2.1.88). Catalysed by RHH-type transcriptional regulator, proline utilization regulon repressor / proline dehydrogenase / delta 1-pyrroline-5-carboxylate dehydrogenase: AERYTH_08260.

[Modules complete in this genome]
* Proline biosynthesis, glutamate => proline (M00015)
* Proline degradation, proline => glutamate (M00970)
